# Manes.14G029300 targets

Organism: Manihot esculenta
Source: PlantRegMap
Method: promoter scan with the factor's binding motif, no further support

Genes with the motif in their promoter (628):
Manes.13G090900, Manes.11G016800, Manes.04G113400, Manes.01G106900, Manes.01G158000, Manes.01G232000, Manes.14G035200, Manes.12G113800, Manes.17G106600, Manes.09G091900, Manes.06G067800, Manes.04G112200, Manes.04G024200, Manes.S045100, Manes.03G073700, Manes.08G147100, Manes.10G050900, Manes.14G134300, Manes.03G084900, Manes.15G042900, Manes.07G086100, Manes.13G083300, Manes.03G156300, Manes.13G128600, Manes.11G153200,
Manes.06G091900, Manes.04G040800, Manes.18G138700, Manes.08G082600, Manes.06G088800, Manes.05G189700, Manes.06G129900, Manes.09G022000, Manes.18G063700, Manes.S012600, Manes.10G145100, Manes.05G016200, Manes.14G069200, Manes.18G127900, Manes.11G074700, Manes.05G103600, Manes.14G169200, Manes.16G007800, Manes.10G013300, Manes.16G111100, Manes.18G017200, Manes.12G073000, Manes.09G002200, Manes.S022400, Manes.07G014900,
Manes.15G111000, Manes.02G153500, Manes.03G099600, Manes.01G193500, Manes.08G165600, Manes.07G007700, Manes.06G035600, Manes.08G044000, Manes.05G044300, Manes.16G070500, Manes.15G133900, Manes.01G244700, Manes.03G152300, Manes.11G142100, Manes.10G020300, Manes.01G035500, Manes.07G122200, Manes.10G101400, Manes.11G040300, Manes.03G202500, Manes.14G012100, Manes.06G057900, Manes.04G131500, Manes.15G151200, Manes.02G076000,
Manes.17G011100, Manes.01G042900, Manes.18G090900, Manes.05G072900, Manes.07G116000, Manes.08G006800, Manes.16G089900, Manes.15G075500, Manes.02G006200, Manes.05G026000, Manes.05G141100, Manes.09G034400, Manes.11G055100, Manes.09G173000, Manes.15G115400, Manes.15G044300, Manes.18G146500, Manes.04G146600, Manes.14G002800, Manes.18G035500, Manes.12G069800, Manes.02G092800, Manes.04G075000, Manes.11G041500, Manes.01G069000,
Manes.06G066900, Manes.03G048600, Manes.02G037800, Manes.03G023800, Manes.10G056400, Manes.14G034000, Manes.10G032400, Manes.17G026900, Manes.13G025400, Manes.S101200, Manes.12G146800, Manes.12G113500, Manes.14G037900, Manes.01G042300, Manes.14G128900, Manes.13G131500, Manes.02G138200, Manes.13G138600, Manes.08G049900, Manes.02G080600, Manes.04G135200, Manes.11G139900, Manes.16G062800, Manes.04G015600, Manes.18G044700,
Manes.14G024400, Manes.18G066800, Manes.02G116300, Manes.13G085300, Manes.04G016300, Manes.14G087900, Manes.16G002800, Manes.02G122000, Manes.08G023200, Manes.13G090000, Manes.10G087300, Manes.15G079100, Manes.13G099900, Manes.04G025400, Manes.16G118500, Manes.04G057000, Manes.S020700, Manes.03G081900, Manes.11G089900, Manes.06G012800, Manes.05G107100, Manes.04G015200, Manes.04G133800, Manes.15G023900, Manes.11G150900,
Manes.06G064100, Manes.09G120700, Manes.12G052000, Manes.06G090600, Manes.11G027800, Manes.02G008900, Manes.12G043400, Manes.01G246500, Manes.04G026300, Manes.07G108500, Manes.18G055200, Manes.11G048800, Manes.06G026100, Manes.17G056700, Manes.12G074700, Manes.02G226300, Manes.S078900, Manes.05G096600, Manes.06G022500, Manes.08G013700, Manes.10G134000, Manes.11G041700, Manes.02G211700, Manes.08G119200, Manes.02G002700,
Manes.01G091500, Manes.03G116100, Manes.12G128300, Manes.S078700, Manes.06G090800, Manes.15G065600, Manes.09G046500, Manes.05G135200, Manes.01G021500, Manes.05G080800, Manes.08G169700, Manes.17G112100, Manes.01G102900, Manes.15G133600, Manes.14G129300, Manes.05G036500, Manes.05G129000, Manes.06G113100, Manes.04G147800, Manes.15G124600, Manes.03G004200, Manes.13G127300, Manes.14G002900, Manes.04G057300, Manes.06G148200,
Manes.14G046700, Manes.07G079300, Manes.07G010600, Manes.03G191600, Manes.03G008900, Manes.16G113200, Manes.05G112700, Manes.05G094600, Manes.05G168500, Manes.01G203000, Manes.06G007600, Manes.10G000100, Manes.16G125800, Manes.02G218900, Manes.14G009900, Manes.06G047600, Manes.08G018800, Manes.15G171000, Manes.17G040500, Manes.04G105200, Manes.08G100200, Manes.06G093500, Manes.01G021400, Manes.05G069500, Manes.17G107700,
Manes.05G059100, Manes.03G020600, Manes.17G006700, Manes.16G046300, Manes.14G003600, Manes.08G032200, Manes.08G059000, Manes.09G037100, Manes.15G090800, Manes.13G150900, Manes.13G086600, Manes.02G006600, Manes.12G069200, Manes.06G072300, Manes.16G003100, Manes.01G213300, Manes.14G032400, Manes.02G188600, Manes.01G239500, Manes.04G015400, Manes.S047200, Manes.13G096900, Manes.11G057100, Manes.05G175800, Manes.10G053900,
Manes.01G187400, Manes.04G024600, Manes.04G031200, Manes.09G008800, Manes.08G155600, Manes.11G041100, Manes.16G012500, Manes.06G101400, Manes.15G018900, Manes.02G058100, Manes.04G136700, Manes.12G129200, Manes.03G035900, Manes.16G099800, Manes.02G054300, Manes.03G141900, Manes.S012100, Manes.02G116400, Manes.14G100700, Manes.18G128100, Manes.05G082800, Manes.02G112800, Manes.06G149500, Manes.09G059400, Manes.18G035300,
Manes.09G073500, Manes.18G073800, Manes.03G165900, Manes.08G117700, Manes.03G084800, Manes.18G043900, Manes.16G068400, Manes.08G119300, Manes.11G116900, Manes.18G045800, Manes.03G044300, Manes.02G034500, Manes.18G071900, Manes.11G103600, Manes.07G086000, Manes.01G167900, Manes.03G032800, Manes.13G045500, Manes.04G136400, Manes.01G216800, Manes.04G010100, Manes.02G203200, Manes.18G119700, Manes.17G029800, Manes.04G025900,
Manes.01G163400, Manes.01G058300, Manes.08G045800, Manes.03G146800, Manes.11G117200, Manes.01G158900, Manes.04G156800, Manes.10G067200, Manes.10G092000, Manes.15G048700, Manes.05G087100, Manes.11G003200, Manes.12G156100, Manes.03G138400, Manes.15G156600, Manes.11G042300, Manes.03G038600, Manes.17G082000, Manes.01G065100, Manes.04G152200, Manes.13G095200, Manes.06G091100, Manes.03G203500, Manes.01G113200, Manes.07G065600,
Manes.04G131400, Manes.06G124700, Manes.03G058400, Manes.03G003200, Manes.11G061800, Manes.05G119700, Manes.11G056000, Manes.16G112900, Manes.04G027800, Manes.06G123000, Manes.18G079400, Manes.06G061700, Manes.06G159400, Manes.15G139000, Manes.04G016000, Manes.03G159000, Manes.08G167400, Manes.05G002300, Manes.04G038000, Manes.05G205600, Manes.09G018500, Manes.07G097200, Manes.06G167800, Manes.11G013200, Manes.17G114400,
Manes.09G097200, Manes.18G015900, Manes.15G026300, Manes.14G022700, Manes.S086600, Manes.13G147300, Manes.13G129000, Manes.02G114300, Manes.10G087200, Manes.02G085400, Manes.15G075200, Manes.08G001800, Manes.07G071200, Manes.06G135600, Manes.17G028600, Manes.07G126700, Manes.07G071100, Manes.17G038100, Manes.12G159300, Manes.01G155600, Manes.03G113900, Manes.10G142800, Manes.04G097500, Manes.12G112500, Manes.16G118400,
Manes.08G168400, Manes.14G141000, Manes.17G119200, Manes.16G027100, Manes.15G039400, Manes.18G006200, Manes.09G089400, Manes.S076500, Manes.14G044300, Manes.02G226400, Manes.09G142800, Manes.03G018800, Manes.04G109900, Manes.18G020300, Manes.16G005300, Manes.13G015200, Manes.17G056000, Manes.05G024600, Manes.11G019800, Manes.17G052400, Manes.02G029800, Manes.14G142700, Manes.16G023000, Manes.S022200, Manes.16G100700,
Manes.08G118700, Manes.02G105200, Manes.15G044500, Manes.17G087400, Manes.04G157900, Manes.10G017100, Manes.14G150300, Manes.01G104800, Manes.03G156200, Manes.S021600, Manes.17G044200, Manes.09G060900, Manes.15G185400, Manes.07G049900, Manes.07G093400, Manes.08G009000, Manes.09G102300, Manes.09G107300, Manes.18G041600, Manes.03G123800, Manes.08G022500, Manes.06G085400, Manes.01G213000, Manes.01G168700, Manes.10G018300,
Manes.06G036200, Manes.05G178200, Manes.07G078700, Manes.09G095600, Manes.04G039500, Manes.03G037100, Manes.01G141500, Manes.09G108700, Manes.08G110100, Manes.03G127900, Manes.11G057000, Manes.13G081800, Manes.03G163700, Manes.10G036800, Manes.16G052500, Manes.13G083900, Manes.02G226700, Manes.03G032000, Manes.08G056800, Manes.13G016400, Manes.08G164100, Manes.09G073600, Manes.03G157300, Manes.06G078900, Manes.S032200,
Manes.02G118100, Manes.16G109800, Manes.06G125000, Manes.12G009300, Manes.13G024800, Manes.11G109500, Manes.04G034300, Manes.02G119900, Manes.15G001800, Manes.01G109100, Manes.01G224500, Manes.05G117300, Manes.18G109500, Manes.08G167300, Manes.16G002600, Manes.16G130700, Manes.03G165600, Manes.08G047300, Manes.08G129200, Manes.03G170700, Manes.02G125500, Manes.01G123000, Manes.05G057500, Manes.02G119100, Manes.02G159900,
Manes.02G090600, Manes.15G097900, Manes.15G133200, Manes.17G048400, Manes.08G107100, Manes.15G058500, Manes.13G024900, Manes.02G224400, Manes.11G141500, Manes.02G095200, Manes.01G031700, Manes.14G042500, Manes.12G115000, Manes.06G006800, Manes.06G045500, Manes.13G018800, Manes.13G091300, Manes.13G054500, Manes.04G041800, Manes.S040500, Manes.13G085100, Manes.03G196900, Manes.02G042000, Manes.09G001400, Manes.05G070700,
Manes.14G152300, Manes.08G016100, Manes.01G213700, Manes.06G156800, Manes.09G187100, Manes.01G000600, Manes.03G195900, Manes.04G050000, Manes.02G079100, Manes.14G063400, Manes.05G186800, Manes.01G066800, Manes.10G061700, Manes.16G012400, Manes.04G110600, Manes.01G197000, Manes.16G130600, Manes.11G034200, Manes.11G163200, Manes.05G039100, Manes.11G143400, Manes.14G123900, Manes.13G004700, Manes.01G254200, Manes.17G118800,
Manes.07G142200, Manes.03G176100, Manes.02G028100, Manes.03G024700, Manes.06G090000, Manes.01G274800, Manes.16G020000, Manes.18G038800, Manes.01G216900, Manes.14G140100, Manes.13G097800, Manes.12G090600, Manes.13G132100, Manes.05G182800, Manes.15G037100, Manes.07G040800, Manes.05G043100, Manes.13G063600, Manes.04G024700, Manes.11G165600, Manes.08G123400, Manes.03G201100, Manes.S020000, Manes.01G045800, Manes.05G207200,
Manes.06G158100, Manes.04G165700, Manes.06G160600, Manes.07G003000, Manes.05G132100, Manes.01G216700, Manes.16G098500, Manes.02G194400, Manes.11G107400, Manes.03G210500, Manes.03G079300, Manes.06G089400, Manes.17G039000, Manes.07G011800, Manes.06G080400, Manes.08G059500, Manes.15G034500, Manes.01G236800, Manes.05G116400, Manes.04G078800, Manes.14G082000, Manes.04G138500, Manes.07G041300, Manes.06G006700, Manes.03G079600,
Manes.16G111000, Manes.03G002400, Manes.15G079700, Manes.09G119000, Manes.01G028100, Manes.12G056700, Manes.14G061400, Manes.09G070900, Manes.06G127100, Manes.05G090700, Manes.12G155300, Manes.15G019000, Manes.05G130000, Manes.04G126700, Manes.03G013600, Manes.05G084000, Manes.S110500, Manes.14G034100, Manes.03G195800, Manes.13G132200, Manes.01G071700, Manes.04G068800, Manes.02G195800, Manes.13G111900, Manes.02G156200,
Manes.17G007400, Manes.11G014400, Manes.04G003400, Manes.14G034600, Manes.S107800, Manes.08G001900, Manes.01G028800, Manes.05G103500, Manes.09G099400, Manes.08G160800, Manes.05G013900, Manes.16G086100, Manes.01G228300, Manes.17G078700, Manes.01G196200, Manes.09G179200, Manes.07G121400, Manes.04G095800, Manes.04G006800, Manes.11G000200, Manes.14G059200, Manes.10G084900, Manes.13G017600, Manes.14G033700, Manes.01G034300,
Manes.08G090400, Manes.14G135500, Manes.06G138200
